Organism: Solanum lycopersicum
Source: MapMan bin assignment (PLAZA 5.0)

Zinc metalloprotease (1):
- LOC101249793 (plastoglobule-localized metallopeptidase 48, chloroplastic)

Zinc metalloprotease (1):
- LOC101247858 (CAAX prenyl protease 1 homolog)

Zinc metalloprotease (1):
Solyc03g007000.4

MapMan bin: Protein homeostasis > proteolysis > metallopeptidase activities > M48 families
Identifier: 19.4.5.5
Parent bin: Protein homeostasis > proteolysis > metallopeptidase activities
Child terms with annotated genes: Protein homeostasis > proteolysis > metallopeptidase activities > M48 families > zinc metalloprotease (PGM48) (1); Protein homeostasis > proteolysis > metallopeptidase activities > M48 families > zinc metalloprotease (STE24) (1); Protein homeostasis > proteolysis > metallopeptidase activities > M48 families > zinc metalloprotease (OMA1) (1)
